Gut microbiome atlas model msp_0500: Porphyrin and chlorophyll metabolism
Organism: unclassified Erysipelotrichaceae (metagenomic species pangenome msp_0500)
24 reactions.
The model file names no subsystems; reactions are grouped by the subsystem or pathway that their identifiers have in BiGG, VMH, KEGG or MetaCyc, so a group may be only a fragment of its pathway.

1. 5-Aminolevulinate hydro-lyase(adding 5-aminolevulinate and (rxn00029), EC 4.2.1.24
   2 5-Aminolevulinate => 2 H2O + H+ + Porphobilinogen  (cytosol)

2. Porphobilinogen ammonia-lyase (polymerizing) (rxn00060), EC 2.5.1.61, 4.3.1.8
   H2O + 4 Porphobilinogen => 4 NH3 + Hydroxymethylbilane  (cytosol)

3. Hydroxymethylbilane hydro-lyase(cyclizing) (rxn02264), EC 4.2.1.75
   Hydroxymethylbilane <=> H2O + UroporphyrinogenIII  (cytosol)

4. S-Adenosyl-L-methionine:uroporphyrin-III C-methyltransferase (rxn02287), EC 2.1.1.107
   2 S-Adenosyl-L-methionine + UroporphyrinogenIII <=> 2 S-Adenosyl-homocysteine + 2 H+ + Precorrin 2  (cytosol)

5. S-Adenosyl-L-methionine:precorrin-4 C20-methyltransferase (rxn02775), EC 2.1.1.130
   S-Adenosyl-L-methionine + H+ + Precorrin 2 <=> S-Adenosyl-homocysteine + Precorrin 3A  (cytosol)

6. S-Adenosyl-L-methionine:1-precorrin-6Y C5,15-methyltransferase (rxn03491), EC 2.1.1.132
   2 S-Adenosyl-L-methionine + Precorrin 6B <=> CO2 + 2 S-Adenosyl-homocysteine + 2 H+ + Precorrin 8  (cytosol)

7. rxn07587, EC 2.1.1.195
   S-Adenosyl-homocysteine + H+ + Cobalt-precorrin 6 => S-Adenosyl-L-methionine + Cobalt-precorrin 5B  (cytosol)

8. coproporphyrinogen-III:S-adenosyl-L-methionine (rxn04704), EC 1.3.99.22
   2 S-Adenosyl-L-methionine + CoproporphyrinogenIII <=> 2 CO2 + 2 L-Methionine + ProtoporphyrinogenIX + 2 5'-Deoxyadenosine  (cytosol)

9. S-adenosyl-L-methionine:cobalt-factor-II C20-methyltransferase (rxn14270), EC 2.1.1.151
   S-Adenosyl-L-methionine + Cobalt-precorrin 2 <=> S-Adenosyl-homocysteine + Cobalt-factor III  (cytosol)

10. rxn07586, EC 3.7.1.12
   H+ + Acetaldehyde + Cobalt-precorrin 5B => H2O + Cobalt-precorrin 5  (cytosol)

11. Precorrin 8X 11,12-methylmutase (rxn03512), EC 5.4.1.2
   H+ + Precorrin 8 <=> Hydrogenobyrinate  (cytosol)

12. Uroporphyrinogen-III carboxy-lyase (rxn02288), EC 4.1.1.37
   4 H+ + UroporphyrinogenIII <=> 4 CO2 + CoproporphyrinogenIII  (cytosol)

13. Coproporphyrinogen:oxygen oxidoreductase(decarboxylating) (rxn02303), EC 1.3.3.3
   O2 + 2 H+ + CoproporphyrinogenIII => 2 H2O + 2 CO2 + ProtoporphyrinogenIX  (cytosol)

14. (S)-4-Amino-5-oxopentanoate 4,5-aminomutase (rxn01629), EC 5.4.3.8
   5-Aminolevulinate <=> L-Glutamate1-semialdehyde  (cytosol)

15. L-glutamate-semialdehyde: NADP+ (rxn06591), EC 1.2.1.70
   NADPH + H+ + L-Glutamyl-tRNA-Glu <=> NADP + L-Glutamate1-semialdehyde + tRNA-Glu  (cytosol)

16. L-Glutamate:tRNA(Glu) ligase (AMP-forming) (rxn06937), EC 6.1.1.17, 6.1.1.24
   ATP + L-Glutamate + H+ + tRNA-Glu => PPi + AMP + L-Glutamyl-tRNA-Glu  (cytosol)

17. S-Adenosyl-L-methionine:uroporphyrin-III C-methyltransferase (rxn02056), EC 4.99.1.4
   2 H+ + Siroheme => Sirohydrochlorin + Fe2+  (cytosol)

18. S-Adenosyl-L-methionine:uroporphyrin-III C-methyltransferase (rxn02774), EC 1.3.1.76, 2.1.1.107
   NADH + H+ + Sirohydrochlorin => NAD + Precorrin 2  (cytosol)

19. Protoporphyrin ferro-lyase (rxn00224), EC 4.99.1.1
   Protoporphyrin + Fe2+ => Heme + 2 H+  (cytosol)

20. Nicotinate-nucleotide:dimethylbenzimidazole (rxn02897), EC 2.4.2.21
   Nicotinate ribonucleotide + Dimethylbenzimidazole <=> H+ + Niacin + alpha-Ribazole 5'-phosphate  (cytosol)

21. Uroporphyrinogen I carboxy-lyase (rxn03384), EC 4.1.1.37
   4 H+ + UroporphyrinogenI <=> 4 CO2 + CoproporphyrinogenI  (cytosol)

22. sirohydrochlorin cobalt-lyase (rxn04045), EC 4.99.1.3
   Cobalt-precorrin 2 => 2 H+ + Co2+ + Sirohydrochlorin  (cytosol)

23. L-threonine-O-3-phosphate carboxy-lyase (rxn04385), EC 4.1.1.81
   H+ + L-Threonine phosphate => CO2 + (R)-1-Aminopropan-2-yl phosphate  (cytosol)

24. cob(II)yrinic acid-a,c-diamide:FMN oxidoreductase (rxn11650), EC 1.16.8.1
   FMNH2 + 2 Cob(II)yrinate diamide => FMN + 2 H+ + 2 Cob(I)yrinate diamide  (cytosol)